# RNA processing > organelle machinery > RNA modification > C-to-U RNA editing > PPR-type RNA editing factor activities > RNA editing factor (POCO)

Organism: Durio zibethinus
Source: MapMan bin assignment (PLAZA 5.0)

Genes assigned to this bin (2):
- Duzib128G1639
- Duzib093G1638

Identifier: 16.11.3.3.4.20
Parent bin: RNA processing > organelle machinery > RNA modification > C-to-U RNA editing > PPR-type RNA editing factor activities
